# Olfml3
Organism: Mus musculus (translated from human by orthology)
Evidence: text mining, prediction, high-throughput screens or automatic expansion of pathway diagrams; not curated as such by hand
Identifier: A0A0R4J086

Text-mined or predicted regulation:
- Foxa1 (Hepatocyte nuclear factor 3-alpha) regulates transcription of Olfml3 [PAZAR, DoRothEA confidence D; PMID 21572391]
- Transcription factors without a cited paper, each regulates transcription of Olfml3: Cebpa, Egr1, Epas1, Hnf4a, Prdm14, Tal1, Tfap2c [PAZAR, DoRothEA confidence D]; Ctcf, Esr1 [ENCODE-proximal, PAZAR, DoRothEA confidence D]; E2f1 [RegNetwork, TRED, DoRothEA confidence D]; Rad21 [ENCODE-proximal]; Sp4 [ReMap, DoRothEA confidence D]